Organism: Helicobacter bilis ATCC 43879. Proteins placed by automatic annotation (unreviewed entries).

Member: beta-ketoacyl-[acyl-carrier-protein] synthase III (EC 2.3.1.180). Genes: fabH (HRAG_00362, C3XE66)
  malonyl-[ACP] + acetyl-CoA + H(+) = 3-oxobutanoyl-[ACP] + CO2 + CoA [RHEA:12080]
Member: 3-oxoacyl-[acyl-carrier-protein] reductase (EC 1.1.1.100). Genes: HRAG_01745 (C3XI49)
  a (3R)-hydroxyacyl-[ACP] + NADP(+) = a 3-oxoacyl-[ACP] + NADPH + H(+) [RHEA:17397]
Member: beta-ketoacyl-[acyl-carrier-protein] synthase I (EC 2.3.1.41); beta-ketoacyl-[acyl-carrier-protein] synthase II (EC 2.3.1.179). Genes: HRAG_00124 (C3XDH8)
  a fatty acyl-[ACP] + malonyl-[ACP] + H(+) = a 3-oxoacyl-[ACP] + holo-[ACP] + CO2 [RHEA:22836]
  (9Z)-hexadecenoyl-[ACP] + malonyl-[ACP] + H(+) = 3-oxo-(11Z)-octadecenoyl-[ACP] + holo-[ACP] + CO2 [RHEA:55040]
Other members. Genes: acpP (HRAG_00125, C3XDH9), HRAG_01625 (C3XHS9)

Pathway: fatty acid biosynthesis (lipid metabolism) in Helicobacter bilis ATCC 43879.
